MapMan bin: Cytoskeleton organisation > microfilament network > actin organisation > regulator protein (CAP1)
Species: Erigeron canadensis
Database: MapMan bin assignment (PLAZA 5.0)
Identifier: 20.2.3.2
Parent bin: Cytoskeleton organisation > microfilament network > actin organisation

Genes assigned to this bin (3):
- ECA236G3498
- ECA234G4333
- ECA234G0118
